Target: A0A8I6AT02
Organism: Rattus norvegicus (translated from human by orthology)
Evidence: text mining, prediction, high-throughput screens or automatic expansion of pathway diagrams; not curated as such by hand
Identifier: A0A8I6AT02

Text-mined or predicted regulation:
Transcription factors without a cited paper, each regulates transcription of A0A8I6AT02: A0A8I5ZMQ8, Egr1 [PAZAR, DoRothEA confidence D]